MapMan bin: Cell cycle organisation > mitosis and meiosis > sister chromatid separation > cohesin regulator complex > meiotic-specific Kleisin-type component SYN1
Species: Musa acuminata
Database: MapMan bin assignment (PLAZA 5.0)
Identifier: 13.3.4.1.4
Parent bin: Cell cycle organisation > mitosis and meiosis > sister chromatid separation > cohesin regulator complex

Genes assigned to this bin (1):
- Ma05_g30430
